Organism: Janthinobacterium svalbardense. Proteins placed by automatic annotation (unreviewed entries).

Sub-pathway: UDP-alpha-D-glucuronate from UDP-alpha-D-glucose
Step 1 of 1: UDP-glucose 6-dehydrogenase (EC 1.1.1.22). Genes: CNX70_08200 (A0A290WTH6)
  UDP-alpha-D-glucose + 2 NAD(+) + H2O = UDP-alpha-D-glucuronate + 2 NADH + 3 H(+) [RHEA:23596]

Pathway: UDP-alpha-D-glucuronate biosynthesis (nucleotide-sugar biosynthesis) in Janthinobacterium svalbardense.
